Pyridoxine 5'-phosphate biosynthesis in Syntrophotalea acetylenica

Class: Cofactor biosynthesis. Proteins placed by automatic annotation (unreviewed entries).

Sub-pathway: pyridoxine 5'-phosphate from D-erythrose 4-phosphate
Step 4 of 5: 4-hydroxythreonine-4-phosphate dehydrogenase (EC 1.1.1.262). Genes: pdxA (A7E75_06870, A0A1L3GJW0)
  4-(phosphooxy)-L-threonine + NAD(+) = 3-amino-2-oxopropyl phosphate + CO2 + NADH [RHEA:32275]
Step 5 of 5: pyridoxine 5'-phosphate synthase (EC 2.6.99.2). Genes: pdxJ (A7E75_01805, A0A1L3GDX4)
  3-amino-2-oxopropyl phosphate + 1-deoxy-D-xylulose 5-phosphate = pyridoxine 5'-phosphate + phosphate + 2 H2O + H(+) [RHEA:15265]
